One subsystem of EMBL GEMs Dehalococcoides mccartyi 195, a genome-scale metabolic model of Dehalococcoides mccartyi 195: 15 reactions and 11 genes.
The model file names no subsystems; reactions are grouped by the subsystem or pathway that their identifiers have in BiGG, VMH, KEGG or MetaCyc, so a group may be only a fragment of its pathway.

reaction | equation | compartment | EC | gene rule | PMID
2-aceto-2-hydroxybutanoate synthase | 2-Oxobutanoate + H+ + Pyruvate => (S)-2-Aceto-2-hydroxybutanoate + CO2 | cytosol | 2.2.1.6 | (ilvN and ilvB) or (ilvB and DET_RS05260) | -
Ketol-acid reductoisomerase (2-Acetolactate) | (S)-2-Aceto-2-hydroxybutanoate + H+ + NADPH <=> (R)-2,3-Dihydroxy-3-methylpentanoate + NADP+ | cytosol | 1.1.1.86 | ilvC | -
Dihydroxy-acid dehydratase (2,3-dihydroxy-3-methylpentanoate) | (R)-2,3-Dihydroxy-3-methylpentanoate => (S)-3-Methyl-2-oxopentanoate + H2O | cytosol | 4.2.1.9 | ilvD | -
Isoleucine transaminase | 2-Oxoglutarate + L-Isoleucine <=> (S)-3-Methyl-2-oxopentanoate + L-Glutamate | cytosol | 2.6.1.42 | DET_RS00045 | -
Leucine transaminase | 2-Oxoglutarate + L-Leucine <=> 4-Methyl-2-oxopentanoate + L-Glutamate | cytosol | 2.6.1.67 | DET_RS00045 | -
Leucine transaminase (irreversible) | 4-Methyl-2-oxopentanoate + L-Glutamate => 2-Oxoglutarate + L-Leucine | cytosol | 2.6.1.67 | DET_RS00045 | -
Valine transaminase | 2-Oxoglutarate + L-Valine <=> 3-Methyl-2-oxobutanoate + L-Glutamate | cytosol | 2.6.1.6 | DET_RS00045 | -
2-isopropylmalate synthase | 3-Methyl-2-oxobutanoate + Acetyl-CoA + H2O => 3-Carboxy-3-hydroxy-4-methylpentanoate + CoA + H+ | cytosol | 2.3.3.13 | cimA or DET_RS04320 | -
2-isopropylmalate hydratase | 2-Isopropylmaleate + H2O <=> 3-Carboxy-3-hydroxy-4-methylpentanoate | cytosol | 4.2.1.33 | leuD and leuC | -
Acetolactate synthase | H+ + 2 Pyruvate => (S)-2-Acetolactate + CO2 | cytosol | 2.2.1.6 | (ilvN and ilvB) or (ilvB and DET_RS05260) | -
Ketol-acid reductoisomerase (2,3-dihydroxy-3-methylbutanoate) | (R)-2,3-Dihydroxy-3-methylbutanoate + NADP+ <=> (S)-2-Acetolactate + H+ + NADPH | cytosol | 1.1.1.86 | ilvC | -
Dihydroxy-acid dehydratase (2,3-dihydroxy-3-methylbutanoate) | (R)-2,3-Dihydroxy-3-methylbutanoate => 3-Methyl-2-oxobutanoate + H2O | cytosol | 4.2.1.9 | ilvD | -
3-isopropylmalate dehydrogenase | 3-Carboxy-2-hydroxy-4-methylpentanoate + NAD+ => 3-Carboxy-4-methyl-2-oxopentanoate + H+ + NADH | cytosol | 1.1.1.85 | leuB | -
2-Oxo-4-methyl-3-carboxypentanoate decarboxylation | 3-Carboxy-4-methyl-2-oxopentanoate + H+ => 4-Methyl-2-oxopentanoate + CO2 | cytosol | 1.1.1.85 | none (spontaneous) | -
3-isopropylmalate dehydratase | 3-Carboxy-2-hydroxy-4-methylpentanoate <=> 2-Isopropylmaleate + H2O | cytosol | 4.2.1.33 | leuD and leuC | -

Genes: ilvN, ilvB, DET_RS05260, ilvD, DET_RS00045, leuB, leuD, leuC, cimA, DET_RS04320, ilvC

Subsystem: Valine, leucine, and isoleucine metabolism